Cellular respiration > oxidative phosphorylation > NADH dehydrogenase complex > module P (proton translocation) > component ND5/NQO12
Glycine max, MapMan bin assignment (MapMan store resource 533)

Identifier: 2.4.1.3.6
Parent bin: Cellular respiration > oxidative phosphorylation > NADH dehydrogenase complex > module P (proton translocation)

Genes assigned to this bin (1):
- afr34299.1
